Organism: Cyanidioschyzon merolae
Source: MapMan bin assignment (Mercator4 X4, Ensembl Plants 39)

Genes assigned to this bin (2):
- CYME_CMI084C (ribulose-5-phosphate-3-epimerase precursor)
- CYME_CMT633C (ribulose-5-phosphate 3-epimerase)

MapMan bin: Photosynthesis > calvin cycle > phosphopentose epimerase
Identifier: 1.2.10
Parent bin: Photosynthesis > calvin cycle
